ECM-receptor interaction - Pelodiscus sinensis (Chinese soft-shelled turtle)
KEGG pathway pss04512
Organism: Pelodiscus sinensis (Chinese soft-shelled turtle) (Eukaryotes > Animals > Reptiles > Testudines)
Derived from the reference map by orthology, which does not show that the pathway is active here.
Class: Environmental Information Processing > Signaling molecules and interaction

[Interactions and regulation (reference wiring, genes placed by orthology)]
* COL1A1 group (COL1A1, COL1A2, COL4A6, COL4A3, COL4A4, COL4A1, COL4A2, COL4A5, COL6A3, COL6A1, COL6A6, COL6A2, COL9A1, COL9A3, COL9A2, 106731762 [COL4A], 102454802 [COL6A], 102456223 [COL6A]) activates the complex of ITGB1 + ITGA1.
* LAMC1 group (LAMC1, LAMB1, LAMA1, LAMA2, LAMA3, LAMA5, LAMA4, LAMB3, LAMB4, LAMC2, LAMC3) activates the complex of ITGB1 + ITGA1.
* COL1A1 group activates the complex of ITGA2 + ITGB1.
* LAMC1 group activates the complex of ITGA2 + ITGB1.
* FN1 activates the complex of ITGA8 + ITGB1.
* VTN activates the complex of ITGA8 + ITGB1.
* TNR/TNN/TNXB activates the complex of ITGA8 + ITGB1.
* The complex of NPNT + FREM1/FREM2 + FRAS1 activates the complex of ITGA8 + ITGB1.
* VTN activates the complex of ITGAV + ITGB3.
* FN1 activates the complex of ITGAV + ITGB3.
* VWF activates the complex of ITGAV + ITGB3.
* SPP1 activates the complex of ITGAV + ITGB3.
* IBSP activates the complex of ITGAV + ITGB3.
* DMP1 activates the complex of ITGAV + ITGB3.
* COL1A1 group activates CD44.
* CD44 is linked to Hyaluronic acid via Hyaluronic acid.
* FN1 activates CD44.
* LAMC1 group activates CD44.
* COL1A1 group activates SDC1/SDC4.
* FN1 activates SDC1/SDC4.
* CHAD activates the complex of ITGA2 + ITGB1.
* LAMC1 group activates the complex of ITGA3 + ITGB1.
* RELN activates the complex of ITGA3 + ITGB1.
* THBS1 group (THBS1, THBS4, THBS3, THBS2, COMP) activates the complex of ITGA3 + ITGB1.
* COL1A1 group activates the complex of ITGA3 + ITGB1.
* TNR/TNN/TNXB activates the complex of ITGA9 + ITGB1.
* SPP1 activates the complex of ITGA9 + ITGB1.
* COL1A1 group activates the complex of ITGA9 + ITGB1.
* LAMC1 group activates the complex of ITGA9 + ITGB1.
* TNR/TNN/TNXB activates the complex of ITGAV + ITGB3.
* THBS1 group activates the complex of ITGAV + ITGB3.
* VTN activates ITGB3.
* FN1 activates ITGB3.
* VWF activates ITGB3.
* THBS1 group activates ITGB3.
* THBS1 group activates SDC1/SDC4.
* TNR/TNN/TNXB activates SDC1/SDC4.
* LAMC1 group activates SV2B/SV2A/SV2C.
* FN1 activates the complex of ITGA3 + ITGB1.
* FN1 activates the complex of ITGA4 + ITGB1.
* SPP1 activates the complex of ITGA4 + ITGB1.
* COL1A1 group activates the complex of ITGA10 + ITGB1.
* COL1A1 group activates the complex of ITGA11 + ITGB1.
* FN1 activates the complex of ITGAV + ITGB1.
* VTN activates the complex of ITGAV + ITGB5.
* IBSP activates the complex of ITGAV + ITGB5.
* SPP1 activates the complex of ITGAV + ITGB5.
* FN1 activates the complex of ITGB6 + ITGAV.
* THBS1 group activates CD36.
* VWF activates the complex of GP1BB + 102447615 [GP1BA]/102448886 [GP1BA].
* FN1 activates the complex of ITGA5 + ITGB1.
* LAMC1 group activates the complex of ITGA6 + ITGB1.
* SPP1 activates the complex of ITGAV + ITGB1.
* VTN activates the complex of ITGAV + ITGB1.
* TNR/TNN/TNXB activates the complex of ITGB6 + ITGAV.
* COL1A1 group activates the complex of ITGB8 + ITGAV.
* FN1 activates the complex of ITGB8 + ITGAV.
* LAMC1 group activates the complex of ITGB8 + ITGAV.
* LAMC1 group activates DAG1.
* THBS1 group activates CD47.
* LAMC1 group activates the complex of ITGA7 + ITGB1.
* FN1 activates the complex of ITGA4 + ITGB7.
* VTN activates the complex of ITGB8 + ITGAV.
* LAMC1 group activates the complex of ITGB4 + ITGA6.
* HMMR is linked to Hyaluronic acid via Hyaluronic acid.

[Genes]
* VWF (102446530): von Willebrand factor isoform X1 [K03900]
* THBS4 (102447492): thrombospondin-4 [K04659]
* THBS3 (102453824): LOW QUALITY PROTEIN: thrombospondin-3-like [K04659]
* THBS2 (102459232): thrombospondin-2 isoform X2 [K04659]
* COMP (102462619): LOW QUALITY PROTEIN: cartilage oligomeric matrix protein [K04659]
* LAMC1 (102462364): laminin, gamma 1 [K05635]
* LAMB1 (102458826): laminin, beta 1 [K05636]
* LAMA1 (102452116): laminin, alpha 1/2 [K05637]
* LAMA2 (102462585): laminin, alpha 1/2 [K05637]
* FN1 (102450093): fibronectin isoform X2 [K05717]
* ITGB1 (102452555): integrin beta-1 isoform X2 [K05719]
* COL1A1 (102445411): collagen type I alpha [K06236]
* COL1A2 (102457083): collagen type I alpha [K06236]
* COL4A6 (102443377): LOW QUALITY PROTEIN: collagen alpha-6(IV) chain [K06237]
* COL4A3 (102445225): collagen alpha-3(IV) chain [K06237]
* COL4A4 (102445487): collagen type IV alpha [K06237]
* COL4A1 (102455715): LOW QUALITY PROTEIN: collagen alpha-1(IV) chain [K06237]
* COL4A2 (102455954): LOW QUALITY PROTEIN: collagen alpha-2(IV) chain [K06237]
* COL4A5 (102458094): collagen alpha-5(IV) chain [K06237]
* 106731762: collagen alpha-4(IV) chain-like [K06237]
* 102454802: collagen alpha-6(VI) chain-like [K06238]
* 102456223: collagen alpha-6(VI) chain-like [K06238]
* COL6A3 (102458461): LOW QUALITY PROTEIN: collagen alpha-3(VI) chain [K06238]
* COL6A1 (102462298): LOW QUALITY PROTEIN: collagen alpha-1(VI) chain [K06238]
* COL6A6 (102462641): collagen alpha-6(VI) chain-like [K06238]
* COL6A2 (102462782): LOW QUALITY PROTEIN: collagen alpha-2(VI) chain [K06238]
* LAMA3 (102445876): laminin, alpha 3/5 [K06240]
* LAMA5 (102458379): laminin, alpha 3/5 [K06240]
* LAMA4 (102444833): laminin, alpha 4 [K06241]
* LAMB3 (102458677): laminin, beta 3 [K06244]
* LAMB4 (106731798): laminin, beta 4 [K06245]
* LAMC2 (102462123): laminin, gamma 2 [K06246]
* LAMC3 (102461806): laminin, gamma 3 [K06247]
* CHAD (102446841): chondroadherin [K06248]
* RELN (102453313): reelin [K06249; EC 3.4.21.-]
* SPP1 (102454425): secreted phosphoprotein 1 [K06250]
* VTN (102452123): vitronectin [K06251]
* TNR (102450849): tenascin [K06252]
* TNN (102451335): tenascin [K06252]
* TNXB (102459430): LOW QUALITY PROTEIN: tenascin-X [K06252]
* IBSP (102454021): integrin binding sialoprotein [K06253]
* CD44 (102460591): CD44 antigen isoform X5 [K06256]
* SDC1 (102460002): syndecan-1 [K06257]
* SV2B (102452337): MFS transporter, VNT family, synaptic vesicle glycoprotein 2 [K06258]
* SV2A (102452691): MFS transporter, VNT family, synaptic vesicle glycoprotein 2 [K06258]
* SV2C (102456132): MFS transporter, VNT family, synaptic vesicle glycoprotein 2 [K06258]
* CD36 (102452119): platelet glycoprotein 4 isoform X1 [K06259]
* 102447615: platelet glycoprotein Ib alpha chain-like [K06261]
* 102448886: platelet glycoprotein Ib alpha chain-like [K06261]
* GP1BB (102451305): platelet glycoprotein Ib beta chain [K06262]
* DAG1 (102450703): dystroglycan 1 [K06265]
* CD47 (102455372): CD47 antigen (Rh-related antigen, integrin-associated signal transducer) [K06266]
* HMMR (102459268): hyaluronan-mediated motility receptor [K06267]
* ITGA1 (102452547): integrin alpha-1 isoform X1 [K06480]
* ITGA2 (102452981): integrin alpha-2 isoform X1 [K06481]
* ITGA3 (106731803): integrin alpha 3 [K06482]
* ITGA4 (102452735): integrin alpha-4 [K06483]
* ITGA5 (102445917): integrin alpha-5 [K06484]
* ITGA6 (102463367): integrin alpha-6 isoform X1 [K06485]
* ITGAV (102458254): integrin alpha-V [K06487]
* ITGB3 (102444998): LOW QUALITY PROTEIN: integrin beta-3 [K06493]
* ITGB4 (102445383): integrin beta-4 isoform X1 [K06525]
* ITGA7 (102452166): integrin alpha-7 [K06583]
* ITGA8 (102455225): integrin alpha 8 [K06584]
* ITGA9 (102445814): integrin alpha 9 [K06585]
* ITGA10 (102445307): integrin alpha 10 [K06586]
* ITGA11 (102459585): integrin alpha 11 [K06587]
* ITGB5 (102460733): integrin beta-5 isoform X1 [K06588]
* ITGB6 (102456822): integrin beta-6 isoform X1 [K06589]
* ITGB7 (102459674): integrin beta-7 [K06590]
* ITGB8 (102448463): integrin beta-8 isoform X2 [K06591]
* NPNT (102460674): nephronectin [K06824]
* COL9A1 (102453519): collagen type IX alpha [K08131]
* COL9A3 (102459080): collagen type IX alpha [K08131]
* COL9A2 (102459957): collagen type IX alpha [K08131]
* SDC4 (102445233): syndecan 4 [K16338]
* THBS1 (102447926): thrombospondin-1 [K16857]
* DMP1 (102454852): dentin matrix acidic phosphoprotein 1 [K23328]
* FRAS1 (102447125): extracelluar matrix protein FRAS1 [K23379]
* FREM1 (102446747): FRAS1-related extracelluar matrix protein 1/2 [K23380]
* FREM2 (102454982): FRAS1-related extracelluar matrix protein 1/2 [K23380]
